Phosphatidylethanolamine biosynthesis in Paenibacillus algorifonticola

Class: Phospholipid metabolism. Proteins placed by automatic annotation (unreviewed entries).

Sub-pathway: phosphatidylethanolamine from CDP-diacylglycerol
Step 2 of 2: phosphatidylserine decarboxylase (EC 4.1.1.65). Genes: psd (SAMN04487969_14227, A0A1I2IVY9)
  a 1,2-diacyl-sn-glycero-3-phospho-L-serine + H(+) = a 1,2-diacyl-sn-glycero-3-phosphoethanolamine + CO2 [RHEA:20828]
